Mureine biosynthesis in Jeotgalibaca dankookensis EX-07

Genome GCF_002005405.1 (Bacilli); 11 of 11 orthologous groups present.

- MurA, UDP-N-acetylglucosamine enolpyruvyl transferase (COG0766; EC 2.5.1.7): BW727_RS05445 (WP_062467847.1, 436 aa), BW727_RS08415 (WP_062471591.1, 423 aa)
  phosphoenolpyruvate + UDP-N-acetyl-alpha-D-glucosamine = UDP-N-acetyl-3-O-(1-carboxyvinyl)-alpha-D-glucosamine + phosphate
- MurB, UDP-N-acetylmuramate dehydrogenase (COG0812; 1.3.1.98): BW727_RS06385 (WP_062468877.1, 308 aa)
  UDP-N-acetyl-alpha-D-muramate + NADP(+) = UDP-N-acetyl-3-O-(1-carboxyvinyl)-alpha-D-glucosamine + NADPH + H(+)
- MurC, UDP-N-acetylmuramate-alanine ligase (COG0773; EC 6.3.2.8): BW727_RS01695 (WP_062468442.1, 443 aa)
  UDP-N-acetyl-alpha-D-muramate + L-alanine + ATP = UDP-N-acetyl-alpha-D-muramoyl-L-alanine + ADP + phosphate + H(+)
- MurD, UDP-N-acetylmuramoylalanine-D-glutamate ligase (COG0771; EC 6.3.2.9): BW727_RS02200 (WP_062471263.1, 460 aa)
  UDP-N-acetyl-alpha-D-muramoyl-L-alanine + D-glutamate + ATP = UDP-N-acetyl-alpha-D-muramoyl-L-alanyl-D-glutamate + ADP + phosphate + H(+)
- MurE, UDP-N-acetylmuramyl tripeptide synthase (COG0769; EC 6.3.2.13): BW727_RS05530 (WP_062469083.1, 447 aa), BW727_RS10400 (WP_062468249.1, 497 aa)
  UDP-N-acetyl-alpha-D-muramoyl-L-alanyl-D-glutamate + meso-2,6-diaminopimelate + ATP = UDP-N-acetyl-alpha-D-muramoyl-L-alanyl-gamma-D-glutamyl-meso-2,6-diaminopimelate + ADP + phosphate + H(+)
- MurF, UDP-N-acetylmuramyl pentapeptide synthase (COG0770; EC 6.3.2.10): BW727_RS08375 (WP_062471566.1, 460 aa)
  UDP-N-acetyl-alpha-D-muramoyl-L-alanyl-gamma-D-glutamyl-L-lysine + D-alanyl-D-alanine + ATP = UDP-N-acetyl-alpha-D-muramoyl-L-alanyl-gamma-D-glutamyl-L-lysyl-D-alanyl-D-alanine + ADP + phosphate + H(+)
- Rfe, UDP-N-acetylmuramyl pentapeptide phosphotransferase/UDP-N-acetylglucosamine-1-phosphate transferase (COG0472; EC 2.7.8.13): BW727_RS02195 (WP_062471266.1, 321 aa), BW727_RS10370 (WP_062468336.1, 361 aa)
  UDP-N-acetyl-alpha-D-muramoyl-L-alanyl-gamma-D-glutamyl-L-lysyl-D-alanyl-D-alanine + di-trans,octa-cis-undecaprenyl phosphate = Mur2Ac(oyl-L-Ala-gamma-D-Glu-L-Lys-D-Ala-D-Ala)-di-trans,octa-cis-undecaprenyl diphosphate + UMP
- MurG, UDP-N-acetylglucosamine:LPS N-acetylglucosamine transferase (COG0707; EC 2.4.1.227): BW727_RS02205 (WP_062471260.1, 366 aa)
  Mur2Ac(oyl-L-Ala-gamma-D-Glu-L-Lys-D-Ala-D-Ala)-di-trans,octa-cis-undecaprenyl diphosphate + UDP-N-acetyl-alpha-D-glucosamine = beta-D-GlcNAc-(1->4)-Mur2Ac(oyl-L-Ala-gamma-D-Glu-L-Lys-D-Ala-D-Ala)-di-trans,octa-cis-undecaprenyl diphosphate + UDP + H(+)
- MurI, Glutamate racemase (COG0796; EC 5.1.1.3): BW727_RS04680 (WP_227807227.1, 274 aa)
  L-glutamate = D-glutamate
- DdlA, D-alanine-D-alanine ligase (COG1181; EC 6.3.2.4): BW727_RS02420 (WP_062467648.1, 757 aa), BW727_RS08380 (WP_062471569.1, 361 aa)
  2 D-alanine + ATP = D-alanyl-D-alanine + ADP + phosphate + H(+)
- Alr, Alanine racemase (COG0787; EC 5.1.1.1): BW727_RS08360 (WP_062471557.1, 378 aa)
  L-alanine = D-alanine
